Protein lipoylation via endogenous pathway in Candidatus Accumulibacter phosphatis

Class: Protein modification. Proteins placed by automatic annotation (unreviewed entries).

Sub-pathway: protein N(6)-(lipoyl)lysine from octanoyl-[acyl-carrier-protein]
Step 1 of 2: lipoyl(octanoyl) transferase (EC 2.3.1.181). Genes: lipB (ACCUM_2577, A0A5S4EQU6)
  octanoyl-[ACP] + L-lysyl-[protein] = N(6)-octanoyl-L-lysyl-[protein] + holo-[ACP] + H(+) [RHEA:17665]
Step 2 of 2: lipoyl synthase (EC 2.8.1.8). Genes: lipA (ACCUM_2576, A0A5S4ERA5)
  [[Fe-S] cluster scaffold protein carrying a second [4Fe-4S](2+) cluster] + N(6)-octanoyl-L-lysyl-[protein] + 2 oxidized [2Fe-2S]-[ferredoxin] + 2 S-adenosyl-L-methionine + 4 H(+) = [[Fe-S] cluster scaffold protein] + N(6)-[(R)-dihydrolipoyl]-L-lysyl-[protein] + 4 Fe(3+) + 2 hydrogen sulfide + 2 5'-deoxyadenosine + 2 L-methionine + 2 reduced [2Fe-2S]-[ferredoxin] [RHEA:16585]
